# Novobiocin biosynthesis - Methanothrix soehngenii
KEGG pathway mcj00401
Organism: Methanothrix soehngenii (Prokaryotes > Archaea > Methanobacteriota > Methanothrix)
Derived from the reference map by orthology, which does not show that the pathway is active here.
Class: Metabolism > Biosynthesis of other secondary metabolites

Reactions:
L-Tyrosine <=> 3-(4-Hydroxyphenyl)pyruvate. L-Tyrosine + 2-Oxoglutarate <=> 3-(4-Hydroxyphenyl)pyruvate + L-Glutamate (R00734, EC 2.6.1.1, 2.6.1.9). Catalysed by aspartate aminotransferase: aspC (MCON_3113), aspC (MCON_2775), aspC (MCON_2296); histidinol-phosphate aminotransferase: hisC (MCON_1614).
Prephenate => 3-(4-Hydroxyphenyl)pyruvate. Prephenate + NAD+ <=> 3-(4-Hydroxyphenyl)pyruvate + CO2 + NADH + H+ (R01728, EC 1.3.1.12). Catalysed by prephenate dehydrogenase: tyrA (MCON_3307).
